# Protein translocation > mitochondrion > inner mitochondrion membrane TIM translocation system > component Pam18

Organism: Petunia axillaris
Source: MapMan bin assignment (PLAZA 5.0)

Genes assigned to this bin (3):
- Peaxi162Scf00643g00063
- Peaxi162Scf00005g04413
- Peaxi162Scf01604g00015

Identifier: 23.2.3.2
Parent bin: Protein translocation > mitochondrion > inner mitochondrion membrane TIM translocation system
